Organism: Populus trichocarpa
Source: MapMan bin assignment (PLAZA 5.0)

Genes assigned to this bin (2):
- LOC7473322 (uncharacterized LOC7473322)
- LOC18098882 (uncharacterized LOC18098882)

MapMan bin: Vesicle trafficking > ER export trafficking > vesicle tethering > TRAPP-I tethering complex > component TRAPPC6/TRS33
Identifier: 22.1.3.1.6
Parent bin: Vesicle trafficking > ER export trafficking > vesicle tethering > TRAPP-I tethering complex
